Organism: Davidia involucrata
Source: MapMan bin assignment (PLAZA 5.0)

Catalytic component PP4c (1):
Dinv40800

Regulatory component PP4R2L (2):
Dinv06133, Dinv29169

Regulatory component PP4R3 (2):
Dinv44305, Dinv15196

MapMan bin: Protein modification > phosphorylation > protein serine/threonine phosphatase superfamily > PPP Fe-Zn-dependent phosphatase families > PP4-class phosphatase complex
Identifier: 18.4.25.1.3
Parent bin: Protein modification > phosphorylation > protein serine/threonine phosphatase superfamily > PPP Fe-Zn-dependent phosphatase families
Child terms with annotated genes: Protein modification > phosphorylation > protein serine/threonine phosphatase superfamily > PPP Fe-Zn-dependent phosphatase families > PP4-class phosphatase complex > catalytic component PP4c (1); Protein modification > phosphorylation > protein serine/threonine phosphatase superfamily > PPP Fe-Zn-dependent phosphatase families > PP4-class phosphatase complex > regulatory component PP4R2L (2); Protein modification > phosphorylation > protein serine/threonine phosphatase superfamily > PPP Fe-Zn-dependent phosphatase families > PP4-class phosphatase complex > regulatory component PP4R3 (2)
